Organism: Tripterygium wilfordii
Source: MapMan bin assignment (PLAZA 5.0)

Arginine decarboxylase (2):
TWI75G1141 TWI79G0104

Agmatine iminohydrolase (1):
TWI81G0688

N-carbamoylputrescine amidohydrolase (2):
TWI79G1300, TWI75G0919

MapMan bin: Polyamine metabolism > putrescine biosynthesis > plastidial/nuclear pathway
Identifier: 8.1.1
Parent bin: Polyamine metabolism > putrescine biosynthesis
Child terms with annotated genes: Polyamine metabolism > putrescine biosynthesis > plastidial/nuclear pathway > arginine decarboxylase (2); Polyamine metabolism > putrescine biosynthesis > plastidial/nuclear pathway > agmatine iminohydrolase (1); Polyamine metabolism > putrescine biosynthesis > plastidial/nuclear pathway > N-carbamoylputrescine amidohydrolase (2)
